Squalene and cholesterol synthesis in Capnocytophaga leadbetteri DSM 22902
Subsystem of AGORA2 Capnocytophaga leadbetteri DSM 22902, a genome-scale metabolic model of Capnocytophaga leadbetteri DSM 22902, version 2.01. It holds 3 reactions and 3 genes.

1. Diphosphomevalonate Decarboxylase, Cytosol (DPMVDc)
   (R)-5-Diphosphomevalonate + ATP → ADP + Carbon dioxide + Isopentenyl diphosphate + hydrogenphosphate  (cytosol)
   Genes: C8P65_RS00805
   MetaNetX MNXR68753

2. Isopentenyl-Diphosphate D-Isomerase (IPDDI), EC 5.3.3.2
   Isopentenyl diphosphate ⇌ Dimethylallyl diphosphate  (cytosol)
   Genes: idi
   Rhea 23287; KEGG R01123; MetaNetX MNXR100796

3. Mevalonate Kinase (ATP) Cytosol (MEVK1c)
   ATP + (R)-mevalonate → (R)-5-phosphonatomevalonate(3-) + ADP + proton  (cytosol)
   Genes: C8P65_RS00595
   MetaNetX MNXR3507